Organism: Rattus norvegicus (translated from human by orthology)
Evidence: text mining, prediction, high-throughput screens or automatic expansion of pathway diagrams; not curated as such by hand

Text-mined or predicted regulation:
- Transcription factors without a cited paper, each regulates transcription of [this gene product]: A0A8I5ZMQ8, E2f4, Ets1, Foxa1, Gata2, Tfap2c, Tp53 [PAZAR, DoRothEA confidence D]

Target: Cep78
Identifier: F1LP29